Pathway: Flagellar assembly - Caulobacter flavus
KEGG pathway cfh02040
Organism: Caulobacter flavus (Prokaryotes > Bacteria > Alphaproteobacteria > Caulobacter)
Genes are placed on KEGG's reference pathway by orthology. The organism may not use every step.
Class: Cellular Processes > Cell motility

[Genes]
  fliE (C1707_12715): flagellar hook-basal body complex protein FliE [K02408]
  fliF (C1707_12135): flagellar M-ring protein FliF [K02409]
  C1707_12140: flagellar motor switch protein FliG [K02410]
  C1707_12145: flagellar assembly protein FliH [K02411]
  fliI (C1707_00820): flagellum-specific ATP synthase FliI [K02412; EC 7.4.2.8]
  C1707_00825: flagellar export protein FliJ [K02413]
  C1707_12115: hypothetical protein [K02414]
  C1707_23080: flagellar basal body protein FliL [K02415]
  C1707_23075: flagellar motor switch protein FliM [K02416]
  fliN (C1707_12150): flagellar motor switch protein FliN [K02417]
  C1707_24980: hypothetical protein [K02417]
  C1707_12700: hypothetical protein [K02418]
  fliO (C1707_15630): flagellar biosynthetic protein FliO [K02418]
  fliP (C1707_12695): flagellar biosynthetic protein FliP [K02419]
  fliQ (C1707_12750): flagellar biosynthetic protein FliQ [K02420]
  fliQ (C1707_19065): flagellar biosynthetic protein FliQ [K02420]
  C1707_12755: flagellar biosynthetic protein FliR [K02421]
  flhA (C1707_12160): flagellar biosynthesis protein FlhA [K02400]
  flhB (C1707_12760): flagellar biosynthesis protein FlhB [K02401]
  flgA (C1707_23095): flagella basal body P-ring formation protein FlgA [K02386]
  C1707_12705: flagellar biosynthesis protein FlgB [K02387]
  flgC (C1707_08105): flagellar basal body rod protein FlgC [K02388]
  flgC (C1707_12710): flagellar basal body rod protein FlgC [K02388]
  C1707_00170: flagellar hook capping protein [K02389]
  C1707_12120: flagellar biosynthesis protein FlgD [K02389]
  C1707_00175: flagellar hook protein FlgE [K02390]
  C1707_12125: flagellar hook protein FlgE [K02390]
  flgF (C1707_23085): flagellar basal-body rod protein FlgF [K02391]
  flgG (C1707_23090): flagellar basal-body rod protein FlgG [K02392]
  C1707_23100: flagellar basal body L-ring protein [K02393]
  flgI (C1707_10970): flagellar biosynthesis protein FlgA [K02394]
  C1707_10965: chemotaxis protein chel [K02395]
  flgK (C1707_00185): flagellar hook-associated protein FlgK [K02396]
  flgK (C1707_12110): flagellar hook-associated protein FlgK [K02396]
  C1707_00190: flagellar biosynthesis protein FlgL [K02397]
  C1707_12105: flagellin [K02397]
  C1707_00155: flagellin [K02406]
  C1707_13405: flagellin [K02406]
  C1707_13940: flagellin [K02406]
  C1707_20245: flagellin [K02406]
  C1707_20255: flagellin [K02406]
  C1707_20260: flagellin [K02406]
  C1707_00150: flagellar hook protein [K02407]
  motA (C1707_03345): flagellar motor stator protein MotA [K02556]
  C1707_14200: chemotaxis protein MotB [K02557]
  C1707_19985: cystine ABC transporter substrate-binding protein [K02424]
  C1707_13075: RNA polymerase sigma factor RpoD [K03086]
  rpoN (C1707_06720): RNA polymerase sigma-54 factor [K03092]
  C1707_12155: sigma-54-dependent Fis family transcriptional regulator [K10943]
